Organism: Homo sapiens

Predicted complexes listed under this subunit:
FSTL5, [this subunit] [hu.MAP3]
CEP78, USP54, ALMS1, LZTS2, [this subunit] [hu.MAP2]

Subunit: SIPA1L2